L-valine biosynthesis in Roseateles depolymerans

Class: Amino-acid biosynthesis. Proteins placed by automatic annotation (unreviewed entries).

Sub-pathway: L-valine from pyruvate
Step 1 of 4: acetolactate synthase (EC 2.2.1.6). Genes: RD2015_1440 (A0A0U3CAZ5), RD2015_1439 (A0A0U3LLX1)
  2 pyruvate + H(+) = (2S)-2-acetolactate + CO2 [RHEA:25249]
Step 2 of 4: ketol-acid reductoisomerase (NADP(+)) (EC 1.1.1.86); ketol-acid reductoisomerase [NAD(P)(+)] (EC 1.1.1.383). Genes: ilvC (RD2015_1441, A0A0U3MC48)
  (2R)-2,3-dihydroxy-3-methylbutanoate + NADP(+) = (2S)-2-acetolactate + NADPH + H(+) [RHEA:22068]
  (2R,3R)-2,3-dihydroxy-3-methylpentanoate + NADP(+) = (S)-2-ethyl-2-hydroxy-3-oxobutanoate + NADPH + H(+) [RHEA:13493]
Step 3 of 4: dihydroxy-acid dehydratase (EC 4.2.1.9). Genes: ilvD (RD2015_3580, A0A0U3N1I5)
  (2R,3R)-2,3-dihydroxy-3-methylpentanoate = (S)-3-methyl-2-oxopentanoate + H2O [RHEA:27694]
  (2R)-2,3-dihydroxy-3-methylbutanoate = 3-methyl-2-oxobutanoate + H2O [RHEA:24809]
Step 4 of 4: branched-chain-amino-acid transaminase (EC 2.6.1.42). Genes: ilvE (RD2015_245, A0A0U3MB86)
  L-leucine + 2-oxoglutarate = 4-methyl-2-oxopentanoate + L-glutamate [RHEA:18321]
  L-valine + 2-oxoglutarate = 3-methyl-2-oxobutanoate + L-glutamate [RHEA:24813]
  L-isoleucine + 2-oxoglutarate = (S)-3-methyl-2-oxopentanoate + L-glutamate [RHEA:24801]
